Organism: Noviherbaspirillum autotrophicum. Proteins placed by automatic annotation (unreviewed entries).

Sub-pathway: pyridoxine 5'-phosphate from D-erythrose 4-phosphate
Step 3 of 5: phosphoserine transaminase (EC 2.6.1.52). Genes: serC (TSA66_22000, A0A0C2BNS7)
  O-phospho-L-serine + 2-oxoglutarate = 3-phosphooxypyruvate + L-glutamate [RHEA:14329]
  4-(phosphooxy)-L-threonine + 2-oxoglutarate = (R)-3-hydroxy-2-oxo-4-phosphooxybutanoate + L-glutamate [RHEA:16573]
Step 3 of 5: phosphoserine transaminase (EC 2.6.1.52). Genes: serC (TSA66_06125, A0A0C2BU13)
  4-(phosphooxy)-L-threonine + 2-oxoglutarate = (R)-3-hydroxy-2-oxo-4-phosphooxybutanoate + L-glutamate [RHEA:16573]
  O-phospho-L-serine + 2-oxoglutarate = 3-phosphooxypyruvate + L-glutamate [RHEA:14329]
Step 4 of 5: 4-hydroxythreonine-4-phosphate dehydrogenase (EC 1.1.1.262). Genes: pdxA (TSA66_11170, A0A0C2BUD7)
  4-(phosphooxy)-L-threonine + NAD(+) = 3-amino-2-oxopropyl phosphate + CO2 + NADH [RHEA:32275]
Step 5 of 5: pyridoxine 5'-phosphate synthase (EC 2.6.99.2). Genes: pdxJ (TSA66_20460, A0A0C1Y6S6)
  3-amino-2-oxopropyl phosphate + 1-deoxy-D-xylulose 5-phosphate = pyridoxine 5'-phosphate + phosphate + 2 H2O + H(+) [RHEA:15265]

Pathway: pyridoxine 5'-phosphate biosynthesis (cofactor biosynthesis) in Noviherbaspirillum autotrophicum.
